# Histidine metabolism - Corynebacterium glaucum
KEGG pathway cgv00340
Organism: Corynebacterium glaucum (Prokaryotes > Bacteria > Actinomycetota > Corynebacterium)
Projected from a reference pathway through KEGG orthologs, so not all of it need apply to this organism.
Class: Metabolism > Amino acid metabolism

## Histidine biosynthesis, PRPP => histidine (module M00026, complete in this genome)
1. 5-Phospho-alpha-D-ribose 1-diphosphate <=> 1-(5-Phospho-D-ribosyl)-ATP. 1-(5-Phospho-D-ribosyl)-ATP + Diphosphate <=> ATP + 5-Phospho-alpha-D-ribose 1-diphosphate (R01071, EC 2.4.2.17). Catalysed by ATP phosphoribosyltransferase: hisG (CGLAU_06445).
2. 1-(5-Phospho-D-ribosyl)-ATP => Phosphoribosyl-AMP. 1-(5-Phospho-D-ribosyl)-ATP + H2O <=> Phosphoribosyl-AMP + Diphosphate (R04035, EC 3.6.1.31). Catalysed by phosphoribosyl-ATP pyrophosphohydrolase: hisE (CGLAU_06450).
3. Phosphoribosyl-AMP => 5-(5-Phospho-D-ribosylaminoformimino)-1-(5-phosphoribosyl)-imidazole-4-carboxamide. Phosphoribosyl-AMP + H2O <=> 5-(5-Phospho-D-ribosylaminoformimino)-1-(5-phosphoribosyl)-imidazole-4-carboxamide (R04037, EC 3.5.4.19). Catalysed by phosphoribosyl-AMP cyclohydrolase: CGLAU_08150.
4. 5-(5-Phospho-D-ribosylaminoformimino)-1-(5-phosphoribosyl)-imidazole-4-carboxamide <=> N-(5'-Phospho-D-1'-ribulosylformimino)-5-amino-1-(5''-phospho-D-ribosyl)-4-imidazolecarboxamide (R04640, EC 5.3.1.16). Catalysed by phosphoribosyl isomerase A: hisA (CGLAU_08165).
5. N-(5'-Phospho-D-1'-ribulosylformimino)-5-amino-1-(5''-phospho-D-ribosyl)-4-imidazolecarboxamide => D-erythro-1-(Imidazol-4-yl)glycerol 3-phosphate. N-(5'-Phospho-D-1'-ribulosylformimino)-5-amino-1-(5''-phospho-D-ribosyl)-4-imidazolecarboxamide + L-Glutamine <=> D-erythro-1-(Imidazol-4-yl)glycerol 3-phosphate + 1-(5'-Phosphoribosyl)-5-amino-4-imidazolecarboxamide + L-Glutamate (R04558, EC 4.3.2.10). Catalysed by imidazole glycerol-phosphate synthase subunit HisF: hisF (CGLAU_08155); imidazole glycerol-phosphate synthase subunit HisH: hisH (CGLAU_08170).
6. D-erythro-1-(Imidazol-4-yl)glycerol 3-phosphate => 3-(Imidazol-4-yl)-2-oxopropyl phosphate. D-erythro-1-(Imidazol-4-yl)glycerol 3-phosphate <=> 3-(Imidazol-4-yl)-2-oxopropyl phosphate + H2O (R03457, EC 4.2.1.19). Catalysed by imidazoleglycerol-phosphate dehydratase: hisB (CGLAU_08180).
7. 3-(Imidazol-4-yl)-2-oxopropyl phosphate <=> L-Histidinol phosphate. L-Histidinol phosphate + 2-Oxoglutarate <=> 3-(Imidazol-4-yl)-2-oxopropyl phosphate + L-Glutamate (R03243, EC 2.6.1.9). Catalysed by histidinol-phosphate aminotransferase: pat2 (CGLAU_04185), hisC (CGLAU_08185), pat1 (CGLAU_00530).
8. L-Histidinol phosphate => L-Histidinol. L-Histidinol phosphate + H2O <=> L-Histidinol + Orthophosphate (R03013, EC 3.1.3.15). Catalysed by histidinol-phosphatase: hisN1 (CGLAU_03165).
9. L-Histidinol => L-Histidinal. L-Histidinol + NAD+ <=> L-Histidinal + NADH + H+ (R03012, EC 1.1.1.23). Catalysed by histidinol dehydrogenase: hisD (CGLAU_08190).
10. L-Histidinal => L-Histidine. L-Histidinal + H2O + NAD+ <=> L-Histidine + NADH + H+ (R01163, EC 1.1.1.23). Catalysed by histidinol dehydrogenase: hisD.

## Histidine degradation, histidine => N-formiminoglutamate => glutamate (module M00045, complete in this genome)
1. L-Histidine => Urocanate. L-Histidine <=> Urocanate + Ammonia (R01168, EC 4.3.1.3). Catalysed by histidine ammonia-lyase: hutH (CGLAU_11645).
2. Urocanate => 4-Imidazolone-5-propanoate. 4-Imidazolone-5-propanoate <=> Urocanate + H2O (R02914, EC 4.2.1.49). Catalysed by urocanate hydratase: hutU (CGLAU_11660).
3. 4-Imidazolone-5-propanoate => N-Formimino-L-glutamate. 4-Imidazolone-5-propanoate + H2O <=> N-Formimino-L-glutamate (R02288, EC 3.5.2.7). Catalysed by imidazolonepropionase: hutI (CGLAU_11665).
4. N-Formimino-L-glutamate => N-Formyl-L-glutamate. Reaction R02286. No gene is listed for this step.
5. N-Formyl-L-glutamate => L-Glutamate. Reaction R00525. No gene is listed for this step.
Alternative to steps 4-5: N-Formimino-L-glutamate => L-Glutamate. N-Formimino-L-glutamate + H2O <=> L-Glutamate + Formamide (R02285, EC 3.5.3.8). Catalysed by formiminoglutamase: hutG (CGLAU_11635).

## Modules complete in this genome
Histidine biosynthesis, PRPP => histidine (M00026)
Histidine degradation, histidine => N-formiminoglutamate => glutamate (M00045)
